A KEGG organism pathway
Organism: Dyadobacter fanqingshengii (Prokaryotes > Bacteria > Bacteroidota > Dyadobacter)
Genes are placed on KEGG's reference pathway by orthology. The organism may not use every step.

Reaction sequence 1
1. D-Glucose 1-phosphate => dTDP-glucose. dTTP + D-Glucose 1-phosphate <=> Diphosphate + dTDP-glucose (R02328, EC 2.7.7.24). Catalysed by glucose-1-phosphate thymidylyltransferase: rfbA (NFI81_24040), rfbA (NFI81_00375).
2. dTDP-glucose => dTDP-4-oxo-6-deoxy-D-glucose. dTDP-glucose <=> dTDP-4-oxo-6-deoxy-D-glucose + H2O (R06513, EC 4.2.1.46). Catalysed by dTDP-glucose 4,6-dehydratase: NFI81_23545, rfbB (NFI81_24045), rfbB (NFI81_00380).
3. dTDP-4-oxo-6-deoxy-D-glucose <=> dTDP-4-dehydro-beta-L-rhamnose (R06514, EC 5.1.3.13). Catalysed by dTDP-4-dehydrorhamnose 3,5-epimerase: rfbC (NFI81_23710), rfbC (NFI81_00385).
4. dTDP-4-dehydro-beta-L-rhamnose => dTDP-L-rhamnose. dTDP-L-rhamnose + NADP+ <=> dTDP-4-dehydro-beta-L-rhamnose + NADPH + H+ (R02777, EC 1.1.1.133). Catalysed by dTDP-4-dehydrorhamnose reductase: rfbD (NFI81_00360), NFI81_22535.

Reaction sequence 2
1. UDP-N-acetyl-alpha-D-glucosamine => UDP-N-acetyl-2-amino-2-deoxy-D-glucuronate. UDP-N-acetyl-alpha-D-glucosamine + 2 NAD+ + H2O <=> UDP-N-acetyl-2-amino-2-deoxy-D-glucuronate + 2 NADH + 2 H+ (R00421, EC 1.1.1.136). Catalysed by UDP-N-acetyl-D-glucosamine/UDP-N-acetyl-D-galactosamine dehydrogenase: NFI81_15355.
2. UDP-N-acetyl-2-amino-2-deoxy-D-glucuronate <=> UDP-N-acetyl-D-galactosaminuronic acid (R08706, EC 5.1.3.45). Catalysed by UDP-N-acetylglucosamine/UDP-N-acetyl-alpha-D-glucosaminouronate 4-epimerase: NFI81_15360.
3. From the substrate of step 1: UDP-N-acetyl-alpha-D-glucosamine <=> UDP-N-acetyl-D-galactosamine (R00418, EC 5.1.3.7). Catalysed by UDP-N-acetylglucosamine/UDP-N-acetyl-alpha-D-glucosaminouronate 4-epimerase: NFI81_15360.
4. UDP-N-acetyl-D-galactosamine => UDP-N-acetyl-D-galactosaminuronic acid. UDP-N-acetyl-D-galactosamine + 2 NAD+ + H2O <=> UDP-N-acetyl-D-galactosaminuronic acid + 2 NADH + 2 H+ (R06894, EC 1.1.1.-). Catalysed by UDP-N-acetyl-D-glucosamine/UDP-N-acetyl-D-galactosamine dehydrogenase: NFI81_15355.

Reaction sequence 3
1. GDP-mannose => GDP-4-dehydro-6-deoxy-D-mannose. GDP-mannose <=> GDP-4-dehydro-6-deoxy-D-mannose + H2O (R00888, EC 4.2.1.47). Catalysed by GDPmannose 4,6-dehydratase: gmd (NFI81_18895).
2. GDP-4-dehydro-6-deoxy-D-mannose => GDP-L-fucose. GDP-L-fucose + NADP+ <=> GDP-4-dehydro-6-deoxy-D-mannose + NADPH + H+ (R05692, EC 1.1.1.271). Catalysed by GDP-L-fucose synthase: NFI81_19895.

Further reactions
UDP-N-acetyl-alpha-D-glucosamine => UDP-2-acetamido-2,6-dideoxy-beta-L-arabino-hexos-4-ulose. UDP-N-acetyl-alpha-D-glucosamine <=> UDP-2-acetamido-2,6-dideoxy-beta-L-arabino-hexos-4-ulose + H2O (R09697, EC 4.2.1.115). Catalysed by UDP-N-acetylglucosamine 4,6-dehydratase: pseB (NFI81_15300).
5-N-Acetyl-7-N-(D-alanyl)-legionaminic acid => CMP-5-N-acetyl-7-N-(D-alanyl)-legionaminic acid. 5-N-Acetyl-7-N-(D-alanyl)-legionaminic acid + CTP <=> CMP-5-N-acetyl-7-N-(D-alanyl)-legionaminic acid + Diphosphate (R12562, EC 2.7.7.-). Catalysed by 5-N-acetyl-7-N-(D-alanyl)-legionaminic acid cytidylyltransferase: NFI81_21760.
UDP-glucose => UDP-glucuronate. UDP-glucose + H2O + 2 NAD+ <=> UDP-glucuronate + 2 NADH + 2 H+ (R00286, EC 1.1.1.22). Catalysed by UDPglucose 6-dehydrogenase: NFI81_23540.
2,4-Bis(acetamido)-2,4,6-trideoxy-beta-L-altropyranose => Pseudaminic acid. 2,4-Bis(acetamido)-2,4,6-trideoxy-beta-L-altropyranose + Phosphoenolpyruvate + H2O <=> Pseudaminic acid + Orthophosphate (R09841, EC 2.5.1.97). Catalysed by pseudaminic acid synthase: pseI (NFI81_15315).
CDP-3,6-dideoxy-D-glucose <=> CDP-3,6-dideoxy-D-mannose (R04266, EC 5.1.3.10). Catalysed by CDP-paratose 2-epimerase: NFI81_16310, NFI81_20470.
UDP-N-acetyl-alpha-D-glucosamine <=> UDP-N-acetyl-D-mannosamine (R00420, EC 5.1.3.14). Catalysed by UDP-N-acetylglucosamine 2-epimerase (non-hydrolysing): wecB (NFI81_14390).
D-Mannose 1-phosphate <=> GDP-mannose. GTP + D-Mannose 1-phosphate <=> Diphosphate + GDP-mannose (R00885, EC 2.7.7.13). Catalysed by mannose-1-phosphate guanylyltransferase: NFI81_19205.
D-Glucose 1-phosphate <=> UDP-glucose. UTP + D-Glucose 1-phosphate <=> Diphosphate + UDP-glucose (R00289, EC 2.7.7.9). Catalysed by UTP--glucose-1-phosphate uridylyltransferase: galU (NFI81_15180).

Other genes on the map
galE (NFI81_24050): UDP-glucose 4-epimerase GalE [K01784; EC 5.1.3.2]
glf (NFI81_21780): UDP-galactopyranose mutase [K01854; EC 5.4.99.9]
glmM (NFI81_16225): phosphoglucosamine mutase [K01840; EC 5.4.2.8]

Compounds on the reference map, across all species
UDP-glucose; UDP-N-acetyl-alpha-D-glucosamine; UDP-alpha-D-galactose; D-Fructose 6-phosphate; GDP-mannose; D-Glucose 1-phosphate; CMP-N-acetylneuraminate; UDP-glucuronate; UDP-N-acetyl-D-galactosamine; N-Acetylneuraminate; D-Mannose 6-phosphate; GDP-L-fucose; CDP-glucose; UDP-D-galacturonate; D-Mannose 1-phosphate; N-Acetyl-D-mannosamine; dTDP-4-dehydro-beta-L-rhamnose; dTDP-glucose; UDP-N-acetyl-D-mannosamine; CDP-4-dehydro-6-deoxy-D-glucose; GDP-4-dehydro-6-deoxy-D-mannose; CDP-abequose; UDP-L-iduronate; GDP-6-deoxy-D-talose; GDP-6-deoxy-D-mannose; dTDP-6-deoxy-beta-L-talose; dTDP-L-rhamnose; CDP-3,6-dideoxy-D-glucose; CDP-3,6-dideoxy-D-mannose; UDP-alpha-D-galactofuranose; dTDP-4-amino-4,6-dideoxy-D-glucose; CDP-4-dehydro-3,6-dideoxy-D-glucose; dTDP-4-amino-4,6-dideoxy-D-galactose; N-Acetyl-alpha-D-glucosamine 1-phosphate; UDP-N-acetyl-2-amino-2-deoxy-D-glucuronate; UDP-2-acetamido-4-dehydro-2,6-dideoxyglucose; UDP-2-acetamido-4-amino-2,4,6-trideoxy-alpha-D-glucose; dTDP-4-acetamido-4,6-dideoxy-D-glucose; UDP-N-acetyl-D-mannosaminouronate; dTDP-D-fucose; dTDP-4-oxo-6-deoxy-D-glucose; dTDP-3-oxo-6-deoxy-D-glucose; dTDP-3-amino-3,6-dideoxy-D-glucose; UDP-N-acetyl-D-galactosaminuronic acid; CDP-4-dehydro-3,6-dideoxy-D-glucose epimer; CDP-ascarylose; UDP-2,3-diacetamido-2,3-dideoxy-alpha-D-glucuronate; UDP-2,3-diacetamido-2,3-dideoxy-alpha-D-mannuronate; UDP-2-acetamido-2,6-dideoxy-beta-L-arabino-hexos-4-ulose; dTDP-3-amino-3,6-dideoxy-alpha-D-galactopyranose; dTDP-3-dehydro-6-deoxy-alpha-D-galactopyranose; UDP-4-amino-4,6-dideoxy-N-acetyl-beta-L-altrosamine; UDP-2,4-bis(acetamido)-2,4,6-trideoxy-beta-L-altropyranose; 2,4-Bis(acetamido)-2,4,6-trideoxy-beta-L-altropyranose; Pseudaminic acid; CMP-pseudaminic acid; dTDP-3-acetamido-3,6-dideoxy-alpha-D-galactopyranose; UDP-2-acetamido-3-amino-2,3-dideoxy-alpha-D-glucuronate; UDP-2-acetamido-2-deoxy-alpha-D-ribo-hex-3-uluronate; dTDP-4-acetamido-4,6-dideoxy-alpha-D-galactose; GDP-4-dehydro-3,6-dideoxy-alpha-D-mannose; GDP-beta-L-colitose; GDP-4-amino-4,6-dideoxy-alpha-D-mannose; GDP-4-acetamido-4,6-dideoxy-alpha-D-mannose; dTDP-alpha-D-fucofuranose; UDP-2-acetamido-2,6-dideoxy-beta-L-talose; UDP-2-acetamido-2,6-dideoxy-beta-L-lyxo-4-hexulose; UDP-N-acetyl-beta-L-fucosamine; UDP-2-acetamido-2-deoxy-alpha-D-galacturonamide; UDP-2,3-dideoxy-2-acetamido-3-acetamidino-alpha-D-mannuronic acid; UDP-2-acetamido-4-(D-alanylamino)-2,4,6-trideoxy-alpha-D-glucopyranose; UDP-2-acetamido-4-(D-alanylamino)-2,4,6-trideoxy-alpha-D-mannopyranose; 2-Acetamido-4-(D-alanylamino)-2,4,6-trideoxy-D-mannopyranose; 5-N-Acetyl-7-N-(D-alanyl)-legionaminic acid; CMP-5-N-acetyl-7-N-(D-alanyl)-legionaminic acid; UDP-2,4-diacetamido-2,4,6-trideoxy-beta-L-idose; UDP-2,4-diacetamido-2,4,6-trideoxy-beta-L-gulose; 2,4-Diacetamido-2,4,6-trideoxy-beta-L-gulose; 5,7-Diacetamido-3,5,7,9-tetradeoxy-L-glycero-D-galacto-non-2-ulosonic acid; CMP-5,7-diacetamido-3,5,7,9-tetradeoxy-L-glycero-D-galacto-non-2-ulosonic acid; dTDP-3-acetamido-3,6-dideoxy-alpha-D-glucose; UDP-2-acetamido-2,6-dideoxy-beta-L-mannose; UDP-2-acetamido-2,6-dideoxy-beta-L-glucose; UDP-2-acetamido-2,6-dideoxy-alpha-D-galactose; UDP-2-acetamido-2,6-dideoxy-alpha-D-glucose; UDP-2,6-dideoxy-2-acetamidino-beta-L-galactose; UDP-4-amino-4,6-dideoxy-N-acetyl-beta-L-idosamine; GDP-N-formyl-alpha-D-perosamine; UDP-2-acetamido-4-amino-2,4,6-trideoxy-D-galactose; UDP-2-acetamido-2-deoxy-L-altruronic acid

The pathway described above: O-Antigen nucleotide sugar biosynthesis - Dyadobacter fanqingshengii
KEGG pathway dfq00541
Class: Metabolism > Glycan biosynthesis and metabolism

The O-antigen is a repetitive glycan polymer with a repeat unit of two to six sugar residues, and comprises the outermost and immunogenic domain of the lipopolysaccharide (map00540). Most of the sugar residues are derived from nucleotide sugars and the genes for their biosynthesis seem to be well conserved among Gram-negative bacterial species. They include UDP-sugars synthesized from Glc-1P via UDP-Glc or from GlcNAc-1P via UDP-GlcNAc, GDP-sugars synthesized from Fru-6P via GDP-Man, and dTDP-sugars and CDP-sugars synthesized from Glc-1P via dTDP-Glc and CDP-Glc, respectively. CMP-sugars are also synthesized from UDP-GlcNAc. The O-antigen nucleotide sugar biosynthesis genes often form gene clusters with glycosyltransferase genes and other processing genes such as for translocation and polymerization.

Modules complete in this genome
CMP-KDO biosynthesis, ribulose-5P => CMP-KDO (M00063)
ADP-LDmanHep biosynthesis, sedoheptulose-7P => ADP-LDmanHep (M00064)
dTDP-L-Rha biosynthesis, Glc-1P => dTDP-L-Rha (M00793)
GDP-L-Fuc biosynthesis, GDP-Man => GDP-L-Fuc (M01016)
UDP-GalNAcA biosynthesis, UDP-GlcNAc => UDP-GalNAcA (M01036)

Related pathways
Amino sugar and nucleotide sugar metabolism
